L-phenylalanine biosynthesis in Segatella baroniae F0067

Class: Amino-acid biosynthesis. Proteins placed by automatic annotation (unreviewed entries).

Sub-pathway: phenylpyruvate from prephenate
Step 1 of 1: prephenate dehydratase (EC 4.2.1.51). Genes: HMPREF9135_1550 (U2P4V8)
  prephenate + H(+) = 3-phenylpyruvate + CO2 + H2O [RHEA:21648]
